Prephenate biosynthesis in Acinetobacter baumannii

Class: Metabolic intermediate biosynthesis. Proteins placed by automatic annotation (unreviewed entries).

Sub-pathway: prephenate from chorismate
Step 1 of 1: chorismate mutase (EC 5.4.99.5). Genes: ABUW_1638 (A0A0D5YHX7)
  chorismate = prephenate [RHEA:13897]
Step 1 of 1: chorismate mutase (EC 5.4.99.5); prephenate dehydratase (EC 4.2.1.51). Genes: pheA (ABUW_1365, V5VBH2)
  chorismate = prephenate [RHEA:13897]
  prephenate + H(+) = 3-phenylpyruvate + CO2 + H2O [RHEA:21648]
